Ubiquinone and other terpenoid-quinone biosynthesis in Actinomyces odontolyticus F0309
Subsystem of AGORA2 Actinomyces odontolyticus F0309, a genome-scale metabolic model of Actinomyces odontolyticus F0309, version 2.01. It holds 21 reactions and 11 genes.

1. S-adenosylmethione:2-demthylmenaquinole methyltransferase (menaquinone 8), EC 2.1.1.163
   2-Demethylmenaquinol 8 + S-Adenosyl-L-methionine → S-Adenosyl-L-homocysteine + proton + Menaquinol 8  (cytosol)
   MetaNetX MNXR710

2. S-adenosylmethione:2-demthylmenaquinone methyltransferase (menaquinone 8)
   2-Demethylmenaquinone 8 + S-Adenosyl-L-methionine ⇌ S-Adenosyl-L-homocysteine + proton + Menaquinone 8  (cytosol)
   Genes: 649742.3.1227.peg
   MetaNetX MNXR68360

3. 3-demethylubiquinone-9 3-o-methyltransferase, EC 2.1.1.64
   S-Adenosyl-L-methionine + 2-Octaprenyl-3-methyl-5-hydroxy-6-methoxy-1,4-benzoquinone ⇌ S-Adenosyl-L-homocysteine + Ubiquinone-8  (cytosol)
   Genes: 649742.3.129_11.peg or 649742.3.129_11.peg
   MetaNetX MNXR85363

4. Chorismate pyruvate lyase, EC 4.1.3.40
   chorismate → 4-hydroxybenzoate + Pyruvate  (cytosol)
   MetaNetX MNXR1161

5. Hydroxybenzoate octaprenyltransferase, EC 2.5.1.39
   4-hydroxybenzoate + all-trans-Octaprenyl diphosphate → 3-Octaprenyl-4-hydroxybenzoate + Diphosphate  (cytosol)
   MetaNetX MNXR55621

6. Octaprenyl-hydroxybenzoate decarboxylase, EC 4.1.1.-
   3-Octaprenyl-4-hydroxybenzoate + proton → 2-Octaprenylphenol + Carbon dioxide  (cytosol)
   MetaNetX MNXR3978

7. 2-Octaprenylphenol hydroxylase (anaerobic)
   2-Octaprenylphenol + 2 ATP + 3 Water + Nicotinamide adenine dinucleotide → 2-Octaprenyl-6-hydroxyphenol + 2 ADP + 3 proton + Nicotinamide adenine dinucleotide - reduced + 2 hydrogenphosphate  (cytosol)
   MetaNetX MNXR3981

8. 2-octaprenyl-6-hydroxyphenol methylase, EC 2.1.1.222, 2.1.1.64
   2-Octaprenyl-6-hydroxyphenol + S-Adenosyl-L-methionine → 2-Octaprenyl-6-methoxyphenol + S-Adenosyl-L-homocysteine + proton  (cytosol)
   Genes: 649742.3.129_11.peg or 649742.3.129_11.peg
   MetaNetX MNXR3953

9. 2-octaprenyl-6-methoxyphenol hydroxylase (anaerobic), EC 1.14.13.-
   2-Octaprenyl-6-methoxyphenol + 2 ATP + 3 Water + Nicotinamide adenine dinucleotide → 2-Octaprenyl-6-methoxy-1,4-benzoquinol + 2 ADP + 3 proton + Nicotinamide adenine dinucleotide - reduced + 2 hydrogenphosphate  (cytosol)

10. 2-Octaprenyl-6-methoxy-benzoquinol methylase, EC 2.1.1.201
   2-Octaprenyl-6-methoxy-1,4-benzoquinol + S-Adenosyl-L-methionine → 2-Octaprenyl-3-methyl-6-methoxy- 1,4-benzoquinol + S-Adenosyl-L-homocysteine + proton  (cytosol)
   MetaNetX MNXR69584

11. 2-Octaprenyl-3-methyl-6-methoxy-1,4-benzoquinol hydroxylase (anaerobic), EC 1.14.13.-
   2-Octaprenyl-3-methyl-6-methoxy- 1,4-benzoquinol + 2 ATP + 3 Water + Nicotinamide adenine dinucleotide → 2-Octaprenyl-3-methyl-5-hydroxy-6-methoxy-1,4-benzoquinol + 2 ADP + 3 proton + Nicotinamide adenine dinucleotide - reduced + 2 hydrogenphosphate  (cytosol)
   MetaNetX MNXR69587

12. 3-Dimethylubiquinonol 3-methyltransferase, EC 2.1.1.64
   2-Octaprenyl-3-methyl-5-hydroxy-6-methoxy-1,4-benzoquinol + S-Adenosyl-L-methionine → S-Adenosyl-L-homocysteine + proton + Ubiquinol-8  (cytosol)
   MetaNetX MNXR1632

13. isochorismate synthase, EC 5.4.99.6
   chorismate ⇌ Isochorismate  (cytosol)
   Genes: 649742.3.1226.peg
   MetaNetX MNXR3070

14. 2-succinyl-5-enolpyruvyl-6-hydroxy-3-cyclohexene-1-carboxylic-acid synthase, EC 2.2.1.9
   2-Oxoglutarate + proton + Isochorismate → 2-Succinyl-5-enolpyruvyl-6-hydroxy-3-cyclohexene-1-carboxylate + Carbon dioxide  (cytosol)
   Genes: 649742.3.1224.peg
   MetaNetX MNXR57284

15. 2-succinyl-6-hydroxy-2,4-cyclohexadiene-1-carboxylate synthase, EC 4.2.99.20
   2-Succinyl-5-enolpyruvyl-6-hydroxy-3-cyclohexene-1-carboxylate → 2-Succinyl-6-hydroxy-2,4-cyclohexadiene-1-carboxylate + Pyruvate  (cytosol)
   Genes: 649742.3.1366.peg
   MetaNetX MNXR57288

16. O-succinylbenzoate-CoA synthase, EC 4.2.1.-
   2-Succinyl-6-hydroxy-2,4-cyclohexadiene-1-carboxylate → Water + o-Succinylbenzoate  (cytosol)
   Genes: 649742.3.1223.peg
   MetaNetX MNXR4945

17. o-succinylbenzoate-CoA ligase, EC 6.2.1.26
   ATP + Coenzyme A + o-Succinylbenzoate → AMP + Diphosphate + O-Succinylbenzoyl-CoA  (cytosol)
   Genes: 649742.3.1207.peg
   MetaNetX MNXR4944

18. 1,4-dihydroxy-2-naphthoyl-CoA synthase
   proton + O-Succinylbenzoyl-CoA → 1,4-Dihydroxy-2-naphthoyl-CoA + Water  (cytosol)
   Genes: HMPREF0970_RS06825

19. 1,4-dihydroxy-2-naphthoyl-CoA hydrolase
   1,4-Dihydroxy-2-naphthoyl-CoA + Water → Coenzyme A + 1,4-Dihydroxy-2-naphthoate + proton  (cytosol)
   Genes: 649742.3.1742.peg

20. 1,4-dihydroxy-2-naphthoate octaprenyltransferase
   1,4-Dihydroxy-2-naphthoate + all-trans-Octaprenyl diphosphate → 2-Demethylmenaquinone 8 + Carbon dioxide + proton + Diphosphate  (cytosol)
   Genes: 649742.3.1206.peg

21. naphthoate synthase, EC 4.1.3.36
   O-Succinylbenzoyl-CoA → Coenzyme A + 1,4-Dihydroxy-2-naphthoate  (cytosol)
   Genes: 649742.3.1222.peg
   MetaNetX MNXR3857